One subsystem of EMBL GEMs Marinospirillum insulare DSM 21763, a genome-scale metabolic model of Marinospirillum insulare DSM 21763: 4 reactions and 2 genes.
The model file names no subsystems; reactions are grouped by the subsystem or pathway that their identifiers have in BiGG, VMH, KEGG or MetaCyc, so a group may be only a fragment of its pathway.

1. Nicotinate-mononucleotide adenylyltransferase, EC 6.3.5.1
   ATP + Deamino-NAD+ + L-Glutamine + H2O → AMP + L-Glutamate + H+ + NAD+ + Diphosphate  (cytosol)
   Genes: WP_027851912.1

2. Nicotinamide ribonucleotide phosphohydrolase, EC 3.1.3.5
   H2O + NMN → Phosphate + N Ribosylnicotinamide C11H15N2O5  (cytosol)
   Genes: WP_027851409.1

3. Nucleotide phosphatase, EC 2.4.2.1
   H+ + Nicotinate + Alpha-D-Ribose 1-phosphate → Phosphate + Nicotinate D-ribonucleoside  (cytosol)

4. Nicotinate D-ribonucleotide synthase (ATP), EC 2.7.1.173
   ATP + Nicotinate D-ribonucleoside → ADP + H+ + Nicotinate D-ribonucleotide  (cytosol)
   Genes: WP_027851409.1

Subsystem: NAD Metabolism